# Rxfp1
Organism: Rattus norvegicus (translated from human by orthology)
Identifier: A0A8I5ZVM0

Regulation collected from pathway and interaction resources:
1. Rln3 (Relaxin-3) acts on Rxfp1 [Ramilowski2015; PMID 12506116, 14522968, 15649866]